DNA replication in Microcella frigidaquae

Class: Genetic information processing. Proteins placed by automatic annotation (unreviewed entries).

Member: ribonucleoside-diphosphate reductase (EC 1.17.4.1). Genes: BJ959_001031 (A0A840X8U7), BJ959_001033 (A0A840XL10)
  a 2'-deoxyribonucleoside 5'-diphosphate + [thioredoxin]-disulfide + H2O = a ribonucleoside 5'-diphosphate + [thioredoxin]-dithiol [RHEA:23252]
